MapMan bin: Protein biosynthesis > translation elongation > eEF1 aminoacyl-tRNA binding factor activity
Species: Glycine max
Database: MapMan bin assignment (MapMan store resource 533)
Identifier: 17.4.1
Parent bin: Protein biosynthesis > translation elongation
Child terms with annotated genes: Protein biosynthesis > translation elongation > eEF1 aminoacyl-tRNA binding factor activity > aminoacyl-tRNA binding factor (eEF1A) (6); Protein biosynthesis > translation elongation > eEF1 aminoacyl-tRNA binding factor activity > eEF1B eEF1A-GDP-recycling complex (10)

Protein biosynthesis > translation elongation > eEF1 aminoacyl-tRNA binding factor activity > aminoacyl-tRNA binding factor (eEF1A) (6):
- LOC100785429 (elongation factor 1-alpha)
- EF4 (elongation factor 1-alpha)
- TEFS1 (Elongation factor 1-alpha)
- LOC100776330 (elongation factor 1-alpha-like)
- LOC100801611 (elongation factor 1-alpha)
- LOC100807572 (elongation factor 1-alpha-like)

Protein biosynthesis > translation elongation > eEF1 aminoacyl-tRNA binding factor activity > eEF1B eEF1A-GDP-recycling complex (10):
- LOC100777627 (elongation factor 1-delta)
- LOC100306132 (uncharacterized LOC100306132)
- ELF1B (elongation factor 1-beta)
- LOC100499878 (elongation factor 1-delta 2-like)
- glyma.09g063800
- LOC100816855 (elongation factor 1-beta 2)
- EF1BGAMMA2 (elongation factor 1-gamma-like)
- EF1BGAMMA3 (EF1Bgamma class glutathione S-transferase)
- EF1BGAMMA4 (elongation factor 1-gamma)
- EF1BGAMMA1 (elongation factor 1-gamma-like)
